Histidine biosynthesis in Marinicauda algicola RMAR8-3

Genome GCF_017161425.1 (Alphaproteobacteria); 10 of 11 orthologous groups present.

- PrsA, Phosphoribosylpyrophosphate synthetase (COG0462; EC 2.7.6.1): JW792_RS00515 (WP_135994595.1, 310 aa), JW792_RS02145 (WP_135994300.1, 338 aa), JW792_RS14225 (WP_135995134.1, 332 aa)
- HisG, ATP phosphoribosyltransferase (COG0040; EC 2.4.2.17): JW792_RS05335 (WP_135996685.1, 295 aa)
- HisI2, Phosphoribosyl-ATP pyrophosphohydrolase (COG0140; EC 3.6.1.31): JW792_RS05305 (WP_135996696.1, 203 aa)
- HisI1, Phosphoribosyl-AMP cyclohydrolase (COG0139; EC 3.5.4.19): JW792_RS05305 (WP_135996696.1, 203 aa)
- HisA, Phosphoribosylformimino-5-aminoimidazole carboxamide ribonucleotide (ProFAR) isomerase (COG0106; EC 5.3.1.16): JW792_RS05315 (WP_135996692.1, 240 aa)
- HisF, Imidazole glycerol-phosphate, synthase subunit (COG0107; EC 4.3.2.10): JW792_RS05310 (WP_135996694.1, 255 aa)
- HisH, Imidazole glycerol-phosphate synthase, glutamine amidotransferase subunit (COG0118; EC 4.3.2.10): JW792_RS05320 (WP_135996689.1, 197 aa)
- HisB2, Imidazole glycerol-phosphate dehydratase (COG0131; EC 4.2.1.19): JW792_RS16935 (WP_241095066.1, 399 aa)
- HisB1/GmhB, Histidinol phosphatase, HAD superfamily (COG0241; EC 3.1.3.15): JW792_RS16025 (WP_135994804.1, 177 aa)
- HisD, Histidinol dehydrogenase (COG0141; EC 1.1.1.23): JW792_RS05330 (WP_135996687.1, 434 aa)
Not found in this genome: HIS2 (COG1387)
